Organism: Homo sapiens
Evidence: text mining, prediction, high-throughput screens or automatic expansion of pathway diagrams; not curated as such by hand

Text-mined or predicted regulation:
1. Transcription factors without a cited paper, each regulates transcription of [this gene product]: CEBPA, E2F4, EGR1, ETS1, GATA3, HNF4A, PRDM14, STAT1, TFAP2C, ZNF263 [PAZAR, DoRothEA confidence D]; EP300 [ENCODE-distal, ENCODE-proximal]; ESR1, FOXA1 [ENCODE-proximal, PAZAR, DoRothEA confidence D]; HOXB7, ZNF592 [ReMap, DoRothEA confidence D]; PAX5 [ENCODE-distal]; TCF12 [ENCODE-proximal]

Intercellular roles and location: intracellular

Target: ABHD11
Identifier: Q8NFV4
Protein name: sn-1-specific diacylglycerol lipase ABHD11